A KEGG organism pathway
Organism: Jeongeupia sp. HS-3 (Prokaryotes > Bacteria > Betaproteobacteria > Jeongeupia)
The steps and any description are KEGG's general ones. This genome's genes are matched to them by orthology.

Reaction sequence 1:
Step 1: Pyruvate => (S)-2-Acetolactate. (S)-2-Acetolactate + CO2 <=> 2 Pyruvate (R00226, EC 2.2.1.6). Catalysed by acetolactate synthase I/II/III large subunit: ilvI (JHS3_22080); acetolactate synthase I/III small subunit: ilvH (JHS3_22090).
Step 2: (S)-2-Acetolactate <=> 3-Hydroxy-3-methyl-2-oxobutanoic acid (R05071, EC 1.1.1.86). Catalysed by ketol-acid reductoisomerase: ilvC (JHS3_22100).
Step 3: 3-Hydroxy-3-methyl-2-oxobutanoic acid <=> (R)-2,3-Dihydroxy-3-methylbutanoate. (R)-2,3-Dihydroxy-3-methylbutanoate + NADP+ <=> 3-Hydroxy-3-methyl-2-oxobutanoic acid + NADPH + H+ (R04440, EC 1.1.1.86). Catalysed by ketol-acid reductoisomerase: ilvC.
* Alternative to steps 2-3: (S)-2-Acetolactate => (R)-2,3-Dihydroxy-3-methylbutanoate. (R)-2,3-Dihydroxy-3-methylbutanoate + NADP+ <=> (S)-2-Acetolactate + NADPH + H+ (R04439, EC 1.1.1.86). Catalysed by ketol-acid reductoisomerase: ilvC.
Step 4: (R)-2,3-Dihydroxy-3-methylbutanoate => 3-Methyl-2-oxobutanoic acid. (R)-2,3-Dihydroxy-3-methylbutanoate <=> 3-Methyl-2-oxobutanoic acid + H2O (R04441, EC 4.2.1.9). Catalysed by dihydroxy-acid dehydratase: ilvD-1 (JHS3_31750).
Step 5: 3-Methyl-2-oxobutanoic acid => L-Valine. L-Valine + 2-Oxoglutarate <=> 3-Methyl-2-oxobutanoic acid + L-Glutamate (R01214, EC 2.6.1.42). Catalysed by branched-chain amino acid aminotransferase: ilvE (JHS3_17080).
Step 6: New starting compound: 2-Oxobutanoate => (S)-2-Aceto-2-hydroxybutanoate. Pyruvate + 2-Oxobutanoate <=> (S)-2-Aceto-2-hydroxybutanoate + CO2 (R08648, EC 2.2.1.6). Catalysed by acetolactate synthase I/II/III large subunit: ilvI; acetolactate synthase I/III small subunit: ilvH.
Step 7: (S)-2-Aceto-2-hydroxybutanoate <=> (R)-3-Hydroxy-3-methyl-2-oxopentanoate (R05069, EC 1.1.1.86). Catalysed by ketol-acid reductoisomerase: ilvC.
Step 8: (R)-3-Hydroxy-3-methyl-2-oxopentanoate <=> (R)-2,3-Dihydroxy-3-methylpentanoate. (R)-2,3-Dihydroxy-3-methylpentanoate + NADP+ <=> (R)-3-Hydroxy-3-methyl-2-oxopentanoate + NADPH + H+ (R05068, EC 1.1.1.86). Catalysed by ketol-acid reductoisomerase: ilvC.
Step 9: (R)-2,3-Dihydroxy-3-methylpentanoate => (S)-3-Methyl-2-oxopentanoic acid. (R)-2,3-Dihydroxy-3-methylpentanoate <=> (S)-3-Methyl-2-oxopentanoic acid + H2O (R05070, EC 4.2.1.9). Catalysed by dihydroxy-acid dehydratase: ilvD-1.
Step 10: (S)-3-Methyl-2-oxopentanoic acid => L-Isoleucine. L-Isoleucine + 2-Oxoglutarate <=> (S)-3-Methyl-2-oxopentanoic acid + L-Glutamate (R02199, EC 2.6.1.42). Catalysed by branched-chain amino acid aminotransferase: ilvE.

Reaction sequence 2:
Step 1: 3-Methyl-2-oxobutanoic acid + Acetyl-CoA => alpha-Isopropylmalate. alpha-Isopropylmalate + CoA <=> Acetyl-CoA + 3-Methyl-2-oxobutanoic acid + H2O (R01213, EC 2.3.3.13). Catalysed by 2-isopropylmalate synthase: leuA_1 (JHS3_04550), leuA_2 (JHS3_22200).
Step 2: alpha-Isopropylmalate <=> (2R,3S)-3-Isopropylmalate. alpha-Isopropylmalate <=> 2-Isopropylmaleate + H2O (R03968, EC 4.2.1.33). Catalysed by 3-isopropylmalate/(R)-2-methylmalate dehydratase large subunit: leuC (JHS3_08180); 3-isopropylmalate/(R)-2-methylmalate dehydratase small subunit: leuD (JHS3_08190). Then: (2R,3S)-3-Isopropylmalate <=> 2-Isopropylmaleate + H2O (R04001, EC 4.2.1.33). Catalysed by 3-isopropylmalate/(R)-2-methylmalate dehydratase large subunit: leuC; 3-isopropylmalate/(R)-2-methylmalate dehydratase small subunit: leuD.
Step 3: (2R,3S)-3-Isopropylmalate => 4-Methyl-2-oxopentanoate. (2R,3S)-3-Isopropylmalate + NAD+ <=> (2S)-2-Isopropyl-3-oxosuccinate + NADH + H+ (R04426, EC 1.1.1.85). Catalysed by 3-isopropylmalate dehydrogenase: leuB (JHS3_08220). Then: 4-Methyl-2-oxopentanoate + CO2 <=> (2S)-2-Isopropyl-3-oxosuccinate (R01652). Non-enzymatic.

Reaction sequence 3 (genes listed for only part of it):
Step 1: Pyruvate => (R)-2-Methylmalate. Reaction R07399. No gene is listed for this step.
Step 2: (R)-2-Methylmalate => 2-Methylmaleate. (R)-2-Methylmalate <=> 2-Methylmaleate + H2O (R03896, EC 4.2.1.35). Catalysed by 3-isopropylmalate/(R)-2-methylmalate dehydratase large subunit: leuC; 3-isopropylmalate/(R)-2-methylmalate dehydratase small subunit: leuD.
Step 3: 2-Methylmaleate => D-erythro-3-Methylmalate. 2-Methylmaleate + H2O <=> D-erythro-3-Methylmalate (R03898, EC 4.2.1.35). Catalysed by 3-isopropylmalate/(R)-2-methylmalate dehydratase large subunit: leuC; 3-isopropylmalate/(R)-2-methylmalate dehydratase small subunit: leuD.
Step 4: D-erythro-3-Methylmalate => 2-Oxobutanoate. 2-Oxobutanoate + CO2 + NADH + H+ <=> D-erythro-3-Methylmalate + NAD+ (R00994, EC 1.1.1.85). Catalysed by 3-isopropylmalate dehydrogenase: leuB.

Further reactions:
* L-Threonine => 2-Oxobutanoate. L-Threonine <=> 2-Oxobutanoate + Ammonia (R00996, EC 4.3.1.19). Catalysed by threonine dehydratase: ilvA (JHS3_27640).
* 3-Methyl-2-oxobutanoic acid <=> L-Valine. L-Valine + Pyruvate <=> 3-Methyl-2-oxobutanoic acid + L-Alanine (R01215, EC 2.6.1.66). Catalysed by alanine-synthesizing transaminase: JHS3_18020.
* L-Leucine <=> 4-Methyl-2-oxopentanoate. L-Leucine + 2-Oxoglutarate <=> 4-Methyl-2-oxopentanoate + L-Glutamate (R01090, EC 2.6.1.42). Catalysed by branched-chain amino acid aminotransferase: ilvE.

Name of this pathway: Valine, leucine and isoleucine biosynthesis - Jeongeupia sp. HS-3
KEGG pathway jes00290
Class: Metabolism > Amino acid metabolism

Modules complete in this genome:
* Valine/isoleucine biosynthesis, pyruvate => valine / 2-oxobutanoate => isoleucine (M00019)
* Isoleucine biosynthesis, threonine => 2-oxobutanoate => isoleucine (M00570)
* Leucine biosynthesis, 2-oxoisovalerate => 2-oxoisocaproate (M00432)
